Organism: Maribacter aquivivus. Proteins placed by automatic annotation (unreviewed entries).

Sub-pathway: 2-hydroxy-3-oxobutyl phosphate from D-ribulose 5-phosphate
Step 1 of 1: 3,4-dihydroxy-2-butanone-4-phosphate synthase (EC 4.1.99.12). Genes: ribB (SAMN04488007_3551, A0A1M6U9J4)
  D-ribulose 5-phosphate = (2S)-2-hydroxy-3-oxobutyl phosphate + formate + H(+) [RHEA:18457]

Sub-pathway: 5-amino-6-(D-ribitylamino)uracil from GTP
Step 2 of 4: diaminohydroxyphosphoribosylaminopyrimidine deaminase (EC 3.5.4.26); 5-amino-6-(5-phosphoribosylamino)uracil reductase (EC 1.1.1.193). Genes: SAMN04488007_2600 (A0A1M6R5B2)
  2,5-diamino-6-hydroxy-4-(5-phosphoribosylamino)-pyrimidine + H2O + H(+) = 5-amino-6-(5-phospho-D-ribosylamino)uracil + NH4(+) [RHEA:21868]
  5-amino-6-(5-phospho-D-ribitylamino)uracil + NADP(+) = 5-amino-6-(5-phospho-D-ribosylamino)uracil + NADPH + H(+) [RHEA:17845]

Sub-pathway: riboflavin from 2-hydroxy-3-oxobutyl phosphate and 5-amino-6-(D-ribitylamino)uracil
Step 1 of 2: 6,7-dimethyl-8-ribityllumazine synthase (EC 2.5.1.78). Genes: ribH (SAMN04488007_3249, A0A1M6TJE9)
  (2S)-2-hydroxy-3-oxobutyl phosphate + 5-amino-6-(D-ribitylamino)uracil = 6,7-dimethyl-8-(1-D-ribityl)lumazine + phosphate + 2 H2O + H(+) [RHEA:26152]

Pathway: riboflavin biosynthesis (cofactor biosynthesis) in Maribacter aquivivus.
